Purine nucleoside salvage in Streptomyces aurantiacus

Class: Purine metabolism. Proteins placed by automatic annotation (unreviewed entries).

Member: purine-nucleoside phosphorylase (EC 2.4.2.1). Genes: GCM10017557_33120 (A0A7G1NYF0)
  a purine D-ribonucleoside + phosphate = a purine nucleobase + alpha-D-ribose 1-phosphate [RHEA:19805]
Member: purine-nucleoside phosphorylase (EC 2.4.2.1). Genes: GCM10017557_29720 (A0A7G1NXE9)
  a purine 2'-deoxy-D-ribonucleoside + phosphate = a purine nucleobase + 2-deoxy-alpha-D-ribose 1-phosphate [RHEA:36431]
